Organism: Arcobacter caeni. Proteins placed by automatic annotation (unreviewed entries).

Member: enoyl-[acyl-carrier-protein] reductase (NADH) (EC 1.3.1.9). Genes: B0174_05420 (A0A363D0W4)
  a 2,3-saturated acyl-[ACP] + NAD(+) = a (2E)-enoyl-[ACP] + NADH + H(+) [RHEA:10240]
Member: beta-ketoacyl-[acyl-carrier-protein] synthase III (EC 2.3.1.180). Genes: fabH (B0174_10530, A0A363CWV4)
  malonyl-[ACP] + acetyl-CoA + H(+) = 3-oxobutanoyl-[ACP] + CO2 + CoA [RHEA:12080]
Member: 3-oxoacyl-[acyl-carrier-protein] reductase (EC 1.1.1.100). Genes: B0174_05725 (A0A363D0Z2)
  a (3R)-hydroxyacyl-[ACP] + NADP(+) = a 3-oxoacyl-[ACP] + NADPH + H(+) [RHEA:17397]
Member: beta-ketoacyl-[acyl-carrier-protein] synthase I (EC 2.3.1.41); beta-ketoacyl-[acyl-carrier-protein] synthase II (EC 2.3.1.179). Genes: B0174_05715 (A0A363D192)
  a fatty acyl-[ACP] + malonyl-[ACP] + H(+) = a 3-oxoacyl-[ACP] + holo-[ACP] + CO2 [RHEA:22836]
  (9Z)-hexadecenoyl-[ACP] + malonyl-[ACP] + H(+) = 3-oxo-(11Z)-octadecenoyl-[ACP] + holo-[ACP] + CO2 [RHEA:55040]
Other members. Genes: acpP (B0174_05720, A0A363D107), B0174_02970 (A0A363D3F4)

Pathway: fatty acid biosynthesis (lipid metabolism) in Arcobacter caeni.
